A KEGG organism pathway
Organism: Nitrosomonas europaea (Prokaryotes > Bacteria > Betaproteobacteria > Nitrosomonas)
Projected from a reference pathway through KEGG orthologs, so not all of it need apply to this organism.

Reaction sequence 1:
1. D-Fructose 6-phosphate <=> D-Mannose 6-phosphate. D-Mannose 6-phosphate <=> D-Fructose 6-phosphate (R00772, EC 5.3.1.8). Catalysed by mannose-1-phosphate guanylyltransferase / mannose-6-phosphate isomerase: NE2250.
2. D-Mannose 6-phosphate <=> D-Mannose 1-phosphate (R01818, EC 5.4.2.8). Catalysed by phosphomannomutase / phosphoglucomutase: NE1895.
3. D-Mannose 1-phosphate => GDP-mannose. GTP + D-Mannose 1-phosphate <=> Diphosphate + GDP-mannose (R00885, EC 2.7.7.13). Catalysed by mannose-1-phosphate guanylyltransferase / mannose-6-phosphate isomerase: NE2250.

Further reactions:
  D-Fructose => D-Fructose 6-phosphate. ATP + D-Fructose <=> ADP + D-Fructose 6-phosphate (R00760, EC 2.7.1.4). Catalysed by fructokinase: NE1212.
  D-Fructose 6-phosphate => D-Fructose 1,6-bisphosphate. ATP + D-Fructose 6-phosphate <=> ADP + D-Fructose 1,6-bisphosphate (R00756, EC 2.7.1.11). Catalysed by ATP-dependent phosphofructokinase / diphosphate-dependent phosphofructokinase: NE1934.
  D-Fructose 1,6-bisphosphate => D-Fructose 6-phosphate. D-Fructose 1,6-bisphosphate + H2O <=> D-Fructose 6-phosphate + Orthophosphate (R00762, EC 3.1.3.11). Catalysed by fructose-1,6-bisphosphatase I: cbbF (NE0521).
  D-Fructose 6-phosphate <=> D-Fructose 1,6-bisphosphate. Diphosphate + D-Fructose 6-phosphate <=> Orthophosphate + D-Fructose 1,6-bisphosphate (R00764, EC 2.7.1.90). Catalysed by ATP-dependent phosphofructokinase / diphosphate-dependent phosphofructokinase: NE1934.
  D-Fructose 1,6-bisphosphate <=> D-Glyceraldehyde 3-phosphate. D-Fructose 1,6-bisphosphate <=> Glycerone phosphate + D-Glyceraldehyde 3-phosphate (R01068, EC 4.1.2.13). Catalysed by fructose-bisphosphate aldolase, class II: cbbA (NE0324).
  D-Glyceraldehyde 3-phosphate <=> Glycerone phosphate (R01015, EC 5.3.1.1). Catalysed by triosephosphate isomerase (TIM): cbbJ (NE1779).
  D-Fructose 1-phosphate <=> Glycerone phosphate + D-Glyceraldehyde (R02568, EC 4.1.2.13). Catalysed by fructose-bisphosphate aldolase, class II: cbbA.
  D-Mannose => D-Mannose 6-phosphate. Protein N(pi)-phospho-L-histidine + D-Mannose <=> Protein histidine + D-Mannose 6-phosphate (R02630, EC 2.7.1.191). Catalysed by mannose PTS system EIIA component: NE2183.
  L-Fuculose 1-phosphate => (S)-Lactaldehyde + Glycerone phosphate. L-Fuculose 1-phosphate <=> Glycerone phosphate + (S)-Lactaldehyde (R02262, EC 4.1.2.17). Catalysed by L-fuculose-phosphate aldolase: NE0048.

Name of this pathway: Fructose and mannose metabolism - Nitrosomonas europaea
KEGG pathway neu00051
Class: Metabolism > Carbohydrate metabolism

Modules complete in this genome:
  GDP-Man biosynthesis, Fru-6P => GDP-Man (M01000)
